# RNA biosynthesis > RNA polymerase II-dependent transcription > transcription co-activation > MEDIATOR complex > regulatory kinase module > component MED12

Organism: Chara braunii
Source: MapMan bin assignment (PLAZA 5.0)

Genes assigned to this bin (1):
- CBR_g44444

Identifier: 15.3.4.4.4.1
Parent bin: RNA biosynthesis > RNA polymerase II-dependent transcription > transcription co-activation > MEDIATOR complex > regulatory kinase module
